Organism: Triticum turgidum
Source: MapMan bin assignment (PLAZA 5.0)

Component EAF1 (4):
TRITD1Av1G228790, TRITD1Bv1G226860, TRITD3Av1G132070, TRITD3Bv1G121350

Component TRA1 (2):
TRITD2Bv1G054020, TRITD2Av1G040060

MapMan bin: Chromatin organisation > post-translational histone modification > histone acetylation > NuA4 histone acetyltransferase complex > assembly platform
Identifier: 12.3.1.1.2
Parent bin: Chromatin organisation > post-translational histone modification > histone acetylation > NuA4 histone acetyltransferase complex
Child terms with annotated genes: Chromatin organisation > post-translational histone modification > histone acetylation > NuA4 histone acetyltransferase complex > assembly platform > platform component EAF1 (4); Chromatin organisation > post-translational histone modification > histone acetylation > NuA4 histone acetyltransferase complex > assembly platform > assembly platform component TRA1 (2)
